# Predicted complex DKK2-HBA1-HBB-UPF3A
Organism: Homo sapiens
Complex Portal accession: CPX-24145

Components:
HBB (Hemoglobin subunit beta, UniProt P68871)
HBA1 (Hemoglobin subunit alpha, UniProt P69905)
UPF3A (Regulator of nonsense transcripts 3A, UniProt Q9H1J1)
DKK2 (Dickkopf-related protein 2, UniProt Q9UBU2)

hu.MAP: huMAP3_10486.1
Evidence: machine learning method evidence used in automatic assertion (ECO:0008004)